Organism: Lactuca sativa
Source: MapMan bin assignment (PLAZA 5.0)

Genes assigned to this bin (1):
- Lsat_1_v5_gn_0_32100

MapMan bin: Carbohydrate metabolism > oligosaccharide metabolism > raffinose synthase
Identifier: 3.4.2
Parent bin: Carbohydrate metabolism > oligosaccharide metabolism
